Organism: Malus domestica
Source: MdomesticaCyc enzyme list, placed on PMN pathways by enzyme name (computationally predicted pathway/genome database)

Reactions in order:
1. a phosphatidylcholine + a 1,2-diacyl-sn-glycerol => a 1,2-diacyl-sn-glycerol + a phosphatidylcholine (EC 2.7.8)
   no enzyme is linked to this step in the database
2. a phosphatidylcholine + CMP + H+ => a 1,2-diacyl-sn-glycerol + CDP-choline (EC 2.7.8.2)
   enzyme: diacylglycerol cholinephosphotransferase, encoded by MD12G1007000, MD16G1057500, MD17G1115200, MD17G1212200

Genes (4): MD12G1007000, MD16G1057500, MD17G1115200, MD17G1212200

The pathway described above is: diacylglycerol biosynthesis (PUFA enrichment in oilseed)

Identifier: PWY-6804
Pathway class: Fatty Acid and Lipid Biosynthesis
Linked pathways: a phosphatidylcholine -> phospholipid desaturation; a 1,2-diacyl-sn-glycerol -> diacylglycerol and triacylglycerol biosynthesis
Evidence in the reference record: experimental
References: PMID 19833868

Summary (from the reference record of this pathway):
Triacyglycerols (TAG) from vegetable oils are a major source of essential fatty acids in human diet, namely polyunsaturated fatty acids (PUFA) linoleate (18:2) and linolenate (18:3). In oilseeds, TAG is synthesized via the Kennedy pathway, where the precursor diacylglycerol (DAG) is de novo synthesized from glycerol-3-phosphate. In addition to the Kennedy pathway, there are several other paths supplying DAG for TAG biosynthesis during seed development in plants [PMID 19329563]. Since further desaturation of 18:1 to form 18:2 and 18:3 occurs mainly in phosphatidylcholine (PC, see phospholipid desaturation), together, these alternative paths in converting PC to DAG can provide enrichment of the PUFA content in TAG. 1) reverse reaction of CDP-choline:1,2-diacylglycerol cholinephosphotransferase (CPT, 2.7.8.2) Radio tracer studies using microsomes isolated from developing safflower cotyledons indicated that CPT catalyzes a reversible exchange of diacylglycerol moieties between pools of PC and DAG. The maximum activity of CPT coincides with the maximum rate of accumulation of PC and TAG. It is very plausible that the releasing of PUFA-contained DAG from PC, catalyzed by the reverse activity of CPT, may contribute to the enrichment of PUFA in TAG. 2) phosphatidylcholine:diacylglycerol cholinephosphotransferase A novel enzyme was recently isolated from Arabidopsis [PMID 19833868]. The Arabidopsis phosphatidylcholine:diacylglycerol cholinephosphotransferase, encoded by ROD1, catalyzes the transfer of phosphocholine head group from PC to DAG. The interconversion of PC and DAG catalyzed by ROD1 provides a major route through which 18:1 (in DAG) enters PC for further desaturation, and in turn the PUFAs 18:2 and 18:3 (in PC) re-enter to the DAG pool for TAG biosynthesis. Arabidopsis ROD1 mutants had a 40% reduction of 18:2 and 18:3 in the seed TAG. It was postulated that a phospholipase C (3.1.4.3) activity may also generate DAG for TAG synthesis. However no such activity has been reported in developing seeds [PMID 19329563]. Besides the paths depicted here, an acyl editing mechanism also exists that can further enrich PUFA in oilseed TAG [PMID 19329563].
